L-arginine degradation via AST pathway in Salinimonas sediminis

Class: Amino-acid degradation. Proteins placed by automatic annotation (unreviewed entries).

Sub-pathway: L-glutamate and succinate from L-arginine
Step 2 of 5: N-succinylarginine dihydrolase (EC 3.5.3.23). Genes: astB (D0Y50_07845, A0A346NL74)
  N(2)-succinyl-L-arginine + 2 H2O + 2 H(+) = N(2)-succinyl-L-ornithine + 2 NH4(+) + CO2 [RHEA:19533]
Step 4 of 5: succinylglutamate-semialdehyde dehydrogenase (EC 1.2.1.71). Genes: astD (D0Y50_01635, A0A346NI28)
  N-succinyl-L-glutamate 5-semialdehyde + NAD(+) + H2O = N-succinyl-L-glutamate + NADH + 2 H(+) [RHEA:10812]
Step 5 of 5: succinylglutamate desuccinylase (EC 3.5.1.96). Genes: astE (D0Y50_07090, A0A346NKU3)
  N-succinyl-L-glutamate + H2O = L-glutamate + succinate [RHEA:15169]
